Lyases: phosphorus-oxygen lyases (EC 4.6) in the metabolic network rhea_RHORT of Rhodospirillum rubrum (strain ATCC 11170 / ATH 1.1.1 / DSM 467 / LMG 4362 / NCIMB 8255 / S1)

- cyclic pyranopterin monophosphate synthase: (8S)-3',8-cyclo-7,8-dihydroguanosine 5'-triphosphate <=> cyclic pyranopterin phosphate + diphosphate [generic compartment 1]. Genes: Rru_A2813. EC 4.6.1.17
- 2-C-methyl-D-erythritol 2,4-cyclodiphosphate synthase: CMP + 2-C-methyl-D-erythritol 2,4-cyclic diphosphate <=> 4-CDP-2-C-methyl-D-erythritol 2-phosphate [generic compartment 1]. Genes: Rru_A1674. EC 4.6.1.12
